MapMan bin: Chromatin organisation > post-translational histone modification > histone acetylation > HD1-type histone deacetylase family > class-III histone deacetylase
Species: Beta vulgaris subsp. vulgaris
Database: MapMan bin assignment (MapMan store resource 534)
Identifier: 12.3.2.3.3
Parent bin: Chromatin organisation > post-translational histone modification > histone acetylation > HD1-type histone deacetylase family

Genes assigned to this bin (1):
- bv_006940_mxka
